Organism: Gordonia aichiensis NBRC 108223. Proteins placed by automatic annotation (unreviewed entries).

Sub-pathway: S-adenosyl-L-methionine from L-methionine
Step 1 of 1: methionine adenosyltransferase (EC 2.5.1.6). Genes: metK (GOACH_05_01890, L7KHF5)
  L-methionine + ATP + H2O = S-adenosyl-L-methionine + phosphate + diphosphate [RHEA:21080]

Pathway: S-adenosyl-L-methionine biosynthesis (amino-acid biosynthesis) in Gordonia aichiensis NBRC 108223.
